# Sulfur metabolism - Mus caroli (Ryukyu mouse)
KEGG pathway mcal00920
Organism: Mus caroli (Ryukyu mouse) (Eukaryotes > Animals > Mammals > Rodents)
Projected from a reference pathway through KEGG orthologs, so not all of it need apply to this organism.
Class: Metabolism > Energy metabolism

Sulfur is an essential element for life and the metabolism of organic sulfur compounds plays an important role in the global sulfur cycle. Sulfur occurs in various oxidation states ranging from +6 in sulfate to -2 in sulfide (H2S). Sulfate reduction can occur in both an energy consuming assimilatory pathway and an energy producing dissimilatory pathway. The assimilatory pathway, which is found in a wide range of organisms, produces reduced sulfur compounds for the biosynthesis of S-containing amino acids and does not lead to direct excretion of sulfide. In the dissimilatory pathway, which is restricted to obligatory anaerobic bacterial and archaeal lineages, sulfate (or sulfur) is the terminal electron acceptor of the respiratory chain producing large quantities of inorganic sulfide. Both pathways start from the activation of sulfate by reaction with ATP to form adenylyl sulfate (APS). In the assimilatory pathway APS is converted to 3'-phosphoadenylyl sulfate (PAPS) and then reduced to sulfite, and sulfite is further reduced to sulfide by the assimilatory sulfite reductase. In the dissimilatory pathway APS is directly reduced to sulfite, and sulfite is further reduced to sulfide by the dissimilatory sulfite reductase. The capacity for oxidation of sulfur is quite widespread among bacteria and archaea, comprising phototrophs and chemolithoautotrophs. The SOX (sulfur-oxidation) system is a well-known sulfur oxidation pathway and is found in both photosynthetic and non-photosynthetic sulfur-oxidizing bacteria. Green sulfur bacteria and purple sulfur bacteria carry out anoxygenic photosynthesis with reduced sulfur compounds such as sulfide and elemental sulfur, as well as thiosulfate (in some species with the SOX system), as the electron donor for photoautotrophic growth. In some chemolithoautotrophic sulfur oxidizers (such as Thiobacillus denitrificans), it has been suggested that dissimilatory sulfur reduction enzymes operate in the reverse direction, forming a sulfur oxidation pathway from sulfite to APS and then to sulfate.

## Reactions
  Sulfate <=> Adenylyl sulfate. ATP + Sulfate <=> Diphosphate + Adenylyl sulfate (R00529, EC 2.7.7.4). Catalysed by 3'-phosphoadenosine 5'-phosphosulfate synthase: Papss2 (110285252), Papss1 (110290754).
  Adenylyl sulfate => 3'-Phosphoadenylyl sulfate. ATP + Adenylyl sulfate <=> ADP + 3'-Phosphoadenylyl sulfate (R00509, EC 2.7.1.25). Catalysed by 3'-phosphoadenosine 5'-phosphosulfate synthase: Papss2, Papss1.
  3'-Phosphoadenylyl sulfate => Adenylyl sulfate. 3'-Phosphoadenylyl sulfate + H2O <=> Adenylyl sulfate + Orthophosphate (R00508, EC 3.1.3.7). Catalysed by 3'(2'), 5'-bisphosphate nucleotidase: Bpnt1 (110294423); Golgi-resident PAP phosphatase: Bpnt2 (110292765).
  Sulfite => Sulfate. Sulfite + Oxygen + H2O <=> Sulfate + Hydrogen peroxide (R00533, EC 1.8.3.1). Catalysed by sulfite oxidase: Suox (110303237).
  Hydrogen sulfide => S-Sulfanylglutathione. Hydrogen sulfide + Glutathione + Quinone <=> S-Sulfanylglutathione + Hydroquinone (R11929, EC 1.8.5.8). Catalysed by eukaryotic sulfide quinone oxidoreductase: Sqor (110312539).
  S-Sulfanylglutathione => Sulfite. S-Sulfanylglutathione + Oxygen + H2O <=> Glutathione + Sulfite (R08678, EC 1.13.11.18). Catalysed by sulfur dioxygenase: Ethe1 (110299108).
  Methanethiol => Hydrogen sulfide. Methanethiol + Oxygen + H2O <=> Hydrogen sulfide + Formaldehyde + Hydrogen peroxide (R01851, EC 1.8.3.4). Catalysed by methanethiol oxidase: Selenbp1 (110291878).
  Thiosulfate => Sulfite. Thiosulfate + Cyanide ion <=> Sulfite + Thiocyanate (R01931, EC 2.8.1.1). Catalysed by thiosulfate/3-mercaptopyruvate sulfurtransferase: Mpst (110310352), Tst (110310958).

## Compounds on the reference map, across all species
Acetate; Succinate; 3'-Phosphoadenylyl sulfate; Adenosine 3',5'-bisphosphate; Sulfate; L-Serine; L-Methionine; Acetaldehyde; Sulfur; Sulfite; L-Cysteine; L-Homocysteine; Propanoate; Adenylyl sulfate; Taurine; L-Homoserine; Hydrogen sulfide; Thiosulfate; Methanethiol; Acrylic acid; Dimethyl sulfide; Propenoyl-CoA; O-Acetyl-L-serine; 3-Hydroxypropanoate; O-Succinyl-L-homoserine; 4-Methylthio-2-oxobutanoic acid; Trithionate; Tetrathionate; S-Methyl-L-methionine; 2-(Methylthio)ethanesulfonate; S,S-Dimethyl-beta-propiothetin; 3-(Methylthio)propanoate; Dimethyl sulfone; Dimethyl sulfoxide; Methanesulfonic acid; Alkanesulfonate; S-Sulfanylglutathione; Polysulfide; 3-(Methylthio)propanoyl-CoA; 3-(Methylthio)acryloyl-CoA; (2R)-2-Hydroxy-4-(methylsulfanyl)butanoate; (2R)-4-(Dimethylsulfaniumyl)-2-hydroxybutanoate; Protein-trisulfide; 3-Aminopropyl(dimethyl)sulfanium; 3-Dimethylsulfoniopropionaldehyde

## Related pathways
  Glycine, serine and threonine metabolism; Cysteine and methionine metabolism; Propanoate metabolism
